One subsystem of AGORA2 Weissella ceti NC36, a genome-scale metabolic model of Weissella ceti NC36, version 2.01: 3 reactions.

1. fumarate reductase, EC 1.3.99.1
   Fumarate + Menaquinol 8 => Menaquinone 8 + Succinate  (cytosol)
   MetaNetX MNXR26704

2. fumarate reductase, EC 1.3.99.1
   2-Demethylmenaquinol 8 + Fumarate => 2-Demethylmenaquinone 8 + Succinate  (cytosol)
   MetaNetX MNXR69006

3. fumarate reductase, EC 1.3.99.1
   Fumarate + Ubiquinol-8 => Ubiquinone-8 + Succinate  (cytosol)

Subsystem: Citric acid cycle